MapMan bin: DNA damage response > nucleotide excision repair (NER) > transcription-coupled nucleotide excision repair (TC-NER) > DNA repair protein (CSB/ERCC6)
Species: Eragrostis curvula
Database: MapMan bin assignment (PLAZA 5.0)
Identifier: 14.6.2.2
Parent bin: DNA damage response > nucleotide excision repair (NER) > transcription-coupled nucleotide excision repair (TC-NER)

Genes assigned to this bin (2):
- EJB05_32021
- EJB05_56533
